One subsystem of EMBL GEMs Desulfotomaculum hydrothermale Lam5 DSM 18033, a genome-scale metabolic model of Desulfotomaculum hydrothermale Lam5 DSM 18033: 4 reactions and 2 genes.
The model file names no subsystems; reactions are grouped by the subsystem or pathway that their identifiers have in BiGG, VMH, KEGG or MetaCyc, so a group may be only a fragment of its pathway.

reaction | equation | compartment | EC | gene rule | PMID
R R  butanediol dehydrogenase | NAD+ + R R 2 3 Butanediol ⇌ H+ + NADH + R Acetoin | cytosol | 1.1.1.4 | WP_008412467.1 | -
Butyrate kinase | ATP + Butyrate (n-C4:0) → ADP + Butanoyl phosphate | cytosol | 2.7.2.7 | WP_008410281.1 | -
Phosphate butyryltransferase | Butanoyl-CoA + Phosphate ⇌ CoA + Butanoyl phosphate | cytosol | 2.3.1.19 | - | -
HCO3 equilibration reaction | CO2 + H2O ⇌ H+ + Bicarbonate | cytosol | 4.2.1.1 | none (spontaneous) | -

Genes: WP_008412467.1, WP_008410281.1

Subsystem: Butanoate metabolism